A KEGG organism pathway
Organism: Micromonas pusilla (Eukaryotes > Plants > Green algae > Mamiellophyceae)
The steps and any description are KEGG's general ones. This genome's genes are matched to them by orthology.

Reaction sequence 1
Step 1: Tetrahydrofolate <=> 5,10-Methylenetetrahydrofolate. 5,10-Methylenetetrahydrofolate + Glycine + H2O <=> Tetrahydrofolate + L-Serine (R00945, EC 2.1.2.1). Catalysed by glycine hydroxymethyltransferase: JGI:MicpuC2_29249 (MICPUCDRAFT_29249), JGI:MicpuC2_49634 (MICPUCDRAFT_49634), JGI:MicpuC2_49729 (MICPUCDRAFT_49729).
Step 2: 5,10-Methylenetetrahydrofolate <=> 5,10-Methenyltetrahydrofolate. 5,10-Methylenetetrahydrofolate + NADP+ <=> 5,10-Methenyltetrahydrofolate + NADPH (R01220, EC 1.5.1.5). Catalysed by methylenetetrahydrofolate dehydrogenase (NADP+) / methenyltetrahydrofolate cyclohydrolase: MICPUCDRAFT_49533, MICPUCDRAFT_57594.
Step 3: 5,10-Methenyltetrahydrofolate <=> 10-Formyltetrahydrofolate. 5,10-Methenyltetrahydrofolate + H2O <=> 10-Formyltetrahydrofolate + H+ (R01655, EC 3.5.4.9). Catalysed by methylenetetrahydrofolate dehydrogenase (NADP+) / methenyltetrahydrofolate cyclohydrolase: MICPUCDRAFT_49533, MICPUCDRAFT_57594.
Step 4: 10-Formyltetrahydrofolate <=> Tetrahydrofolate. Tetrahydrofolate + Formate + ATP <=> ADP + Orthophosphate + 10-Formyltetrahydrofolate (R00943, EC 6.3.4.3). Catalysed by formate--tetrahydrofolate ligase: MICPUCDRAFT_37006.

Reaction sequence 2
Step 1: Choline => Betaine aldehyde. Choline + Oxygen + 2 Reduced ferredoxin + 2 H+ <=> Betaine aldehyde + 2 H2O + 2 Oxidized ferredoxin (R07409, EC 1.14.15.7). Catalysed by choline monooxygenase: TIC55-1 (MICPUCDRAFT_3322).
Step 2: Betaine aldehyde => Betaine. Betaine aldehyde + NAD+ + H2O <=> Betaine + NADH + 2 H+ (R02565, EC 1.2.1.8). Catalysed by betaine-aldehyde dehydrogenase: JGI:MicpuC2_23534 (MICPUCDRAFT_23534). Alternatively: Betaine aldehyde + NADP+ + H2O <=> Betaine + NADPH + 2 H+ (R02566, EC 1.2.1.8). Catalysed by betaine-aldehyde dehydrogenase: JGI:MicpuC2_23534.

Reaction sequence 3 (genes listed for only part of it)
Step 1: L-Methionine => S-Adenosyl-L-methionine. Orthophosphate + Diphosphate + S-Adenosyl-L-methionine <=> ATP + L-Methionine + H2O (R00177, EC 2.5.1.6). Catalysed by S-adenosylmethionine synthetase: MICPUCDRAFT_49687.
Step 2: S-Adenosyl-L-methionine => S-Adenosyl-L-homocysteine. Reaction R04858. No gene is listed for this step.
Step 3: S-Adenosyl-L-homocysteine => L-Homocysteine. S-Adenosyl-L-homocysteine + H2O <=> Adenosine + L-Homocysteine (R00192, EC 3.13.2.1). Catalysed by adenosylhomocysteinase: MICPUCDRAFT_32138.
Step 4: L-Serine + L-Homocysteine => L-Cystathionine. Reaction R01290. No gene is listed for this step.

Further reactions
- 5-Methyltetrahydrofolate <=> Tetrahydrofolate. 5-Methyltetrahydrofolate + L-Homocysteine <=> Tetrahydrofolate + L-Methionine (R00946, EC 2.1.1.13). Catalysed by 5-methyltetrahydrofolate--homocysteine methyltransferase: MICPUCDRAFT_45154.
- 5,10-Methylenetetrahydrofolate <=> Dihydrofolate. dUMP + 5,10-Methylenetetrahydrofolate <=> Dihydrofolate + dTMP (R02101, EC 2.1.1.45). Catalysed by dihydrofolate reductase / thymidylate synthase: DHFR-TS (MICPUCDRAFT_56456).
- Dihydrofolate <=> Tetrahydrofolate. Tetrahydrofolate + NAD+ <=> Dihydrofolate + NADH + H+ (R00936, EC 1.5.1.3). Catalysed by dihydrofolate reductase / thymidylate synthase: DHFR-TS.
- Dihydrofolate <=> Tetrahydrofolate. Tetrahydrofolate + NADP+ <=> Dihydrofolate + NADPH + H+ (R00939, EC 1.5.1.3). Catalysed by dihydrofolate reductase / thymidylate synthase: DHFR-TS.
- Folinic acid => 5,10-Methenyltetrahydrofolate. ATP + Folinic acid + H+ <=> ADP + Orthophosphate + 5,10-Methenyltetrahydrofolate (R02301, EC 6.3.3.2). Catalysed by 5-formyltetrahydrofolate cyclo-ligase: MICPUCDRAFT_49848.
- 5,10-Methenyltetrahydrofolate => Tetrahydrofolate. 5'-Phosphoribosylglycinamide + 5,10-Methenyltetrahydrofolate + H2O <=> 5'-Phosphoribosyl-N-formylglycinamide + Tetrahydrofolate (R04326, EC 2.1.2.2). Catalysed by phosphoribosylglycinamide formyltransferase: MICPUCDRAFT_51596.
- 10-Formyltetrahydrofolate <=> Tetrahydrofolate. 10-Formyltetrahydrofolate + 5'-Phosphoribosylglycinamide <=> Tetrahydrofolate + 5'-Phosphoribosyl-N-formylglycinamide (R04325, EC 2.1.2.2). Catalysed by phosphoribosylglycinamide formyltransferase: MICPUCDRAFT_51596.
- 10-Formyltetrahydrofolate <=> Tetrahydrofolate. 10-Formyltetrahydrofolate + 1-(5'-Phosphoribosyl)-5-amino-4-imidazolecarboxamide <=> Tetrahydrofolate + 1-(5'-Phosphoribosyl)-5-formamido-4-imidazolecarboxamide (R04560, EC 2.1.2.3). Catalysed by phosphoribosylaminoimidazolecarboxamide formyltransferase / IMP cyclohydrolase: MICPUCDRAFT_52529.
- Folate => Tetrahydrofolate. Tetrahydrofolate + 2 NAD+ <=> Folate + 2 NADH + 2 H+ (R00937, EC 1.5.1.3). Catalysed by dihydrofolate reductase / thymidylate synthase: DHFR-TS.
- Folate => Tetrahydrofolate. Tetrahydrofolate + 2 NADP+ <=> Folate + 2 NADPH + 2 H+ (R00940, EC 1.5.1.3). Catalysed by dihydrofolate reductase / thymidylate synthase: DHFR-TS.
- Folate <=> Dihydrofolate. Dihydrofolate + NAD+ <=> Folate + NADH + H+ (R02235, EC 1.5.1.3). Catalysed by dihydrofolate reductase / thymidylate synthase: DHFR-TS.
- Folate <=> Dihydrofolate. Dihydrofolate + NADP+ <=> Folate + NADPH + H+ (R02236, EC 1.5.1.3). Catalysed by dihydrofolate reductase / thymidylate synthase: DHFR-TS.

Other genes on the map
- GCSP (MICPUCDRAFT_24398): glycine cleavage system p-protein [K00281; EC 1.4.4.2]
- DLDH-GCSL (MICPUCDRAFT_28757): dihydrolipoyl dehydrogenase [K00382; EC 1.8.1.4]
- DLDH2-GCSL2 (MICPUCDRAFT_34732): dihydrolipoyl dehydrogenase [K00382; EC 1.8.1.4]
- GCSH (MICPUCDRAFT_37647): glycine cleavage system h-protein [K02437]

The pathway described above: One carbon pool by folate - Micromonas pusilla
KEGG pathway mpp00670
Class: Metabolism > Metabolism of cofactors and vitamins

Modules complete in this genome
- C1-unit interconversion, prokaryotes (M00140)
- Betaine biosynthesis, choline => betaine (M00555)
